MapMan bin: Solute transport > channels > MIP family > tonoplast intrinsic protein (TIP)
Species: Quercus lobata
Database: MapMan bin assignment (PLAZA 5.0)
Identifier: 24.3.1.3
Parent bin: Solute transport > channels > MIP family

Genes assigned to this bin (9):
TIP5;1, TIP1;3, LOC115987893, LOC115980430, LOC115980447, DELTA-TIP, LOC115972320, LOC115970750, GAMMA-TIP
